Coenzyme A biosynthesis in Tersicoccus phoenicis

Class: Cofactor biosynthesis. Proteins placed by automatic annotation (unreviewed entries).

Sub-pathway: CoA from (R)-pantothenate
Step 1 of 5: pantothenate kinase (EC 2.7.1.33). Genes: coaA (BKD30_13770, A0A1R1L6V4)
  (R)-pantothenate + ATP = (R)-4'-phosphopantothenate + ADP + H(+) [RHEA:16373]
Step 3 of 5: phosphopantothenoylcysteine decarboxylase (EC 4.1.1.36); phosphopantothenate--cysteine ligase (CTP) (EC 6.3.2.5). Genes: coaBC (BKD30_05650, A0A1R1LEU6)
  N-[(R)-4-phosphopantothenoyl]-L-cysteine + H(+) = (R)-4'-phosphopantetheine + CO2 [RHEA:16793]
  (R)-4'-phosphopantothenate + L-cysteine + CTP = N-[(R)-4-phosphopantothenoyl]-L-cysteine + CMP + diphosphate + H(+) [RHEA:19397]
Step 4 of 5: pantetheine-phosphate adenylyltransferase (EC 2.7.7.3). Genes: coaD (BKD30_01990, A0A1R1LLD7)
  (R)-4'-phosphopantetheine + ATP + H(+) = 3'-dephospho-CoA + diphosphate [RHEA:19801]
Step 5 of 5: dephospho-CoA kinase (EC 2.7.1.24). Genes: coaE (BKD30_04485, A0A1R1LGT0)
  3'-dephospho-CoA + ATP = ADP + CoA + H(+) [RHEA:18245]
